Organism: Treponema phagedenis. Proteins placed by automatic annotation (unreviewed entries).

Sub-pathway: chorismate from D-erythrose 4-phosphate and phosphoenolpyruvate
Step 4 of 7: shikimate dehydrogenase (NADP(+)) (EC 1.1.1.25). Genes: TPHV1_80059 (A0A0B7H2V4)
  shikimate + NADP(+) = 3-dehydroshikimate + NADPH + H(+) [RHEA:17737]

Pathway: chorismate biosynthesis (metabolic intermediate biosynthesis) in Treponema phagedenis.
